Malonyl-CoA biosynthesis in Thermodesulfitimonas autotrophica

Class: Lipid metabolism. Proteins placed by automatic annotation (unreviewed entries).

Sub-pathway: malonyl-CoA from acetyl-CoA
Step 1 of 1: biotin carboxylase (EC 6.3.4.14). Genes: EDD75_0061 (A0A3N5AWF9)
  N(6)-biotinyl-L-lysyl-[protein] + hydrogencarbonate + ATP = N(6)-carboxybiotinyl-L-lysyl-[protein] + ADP + phosphate + H(+) [RHEA:13501]
Step 1 of 1: acetyl-CoA carboxytransferase (EC 2.1.3.15). Genes: accD (EDD75_0671, A0A3N5AX60), accA (EDD75_0670, A0A3N5BVB9)
  N(6)-carboxybiotinyl-L-lysyl-[protein] + acetyl-CoA = N(6)-biotinyl-L-lysyl-[protein] + malonyl-CoA [RHEA:54728]
